FAD biosynthesis in Haloferax denitrificans ATCC 35960

Class: Cofactor biosynthesis. Proteins placed by automatic annotation (unreviewed entries).

Sub-pathway: FAD from FMN
Step 1 of 1: FAD synthase (EC 2.7.7.2). Genes: ribL (C438_17710, M0ITZ1)
  FMN + ATP + H(+) = FAD + diphosphate [RHEA:17237]
